MapMan bin: Amino acid metabolism > biosynthesis > aspartate family > aspartate-derived amino acids > isoleucine > threonine reactive imine intermediate deaminase (RidA)
Species: Allium sativum
Database: MapMan bin assignment (PLAZA 5.0)
Identifier: 4.1.2.2.8.1
Parent bin: Amino acid metabolism > biosynthesis > aspartate family > aspartate-derived amino acids > isoleucine

Genes assigned to this bin (12):
Asa6G06145, Asa2G04912, Asa8G02848, Asa6G06155, Asa6G06154, Asa7G05732, Asa7G05722, Asa7G01511, Asa8G01964, Asa7G05721, Asa7G05104, Asa7G05718
